MapMan bin: Lipid metabolism > glycerolipid biosynthesis > triacylglycerol > acyl-CoA:diacylglycerol acyltransferase activities > acyl-CoA:diacylglycerol acyltransferase (DGAT1)
Species: Cucumis sativus L.
Database: MapMan bin assignment (PLAZA 5.0)
Identifier: 5.2.3.1.1
Parent bin: Lipid metabolism > glycerolipid biosynthesis > triacylglycerol > acyl-CoA:diacylglycerol acyltransferase activities

Genes assigned to this bin (1):
- CsaV3_2G001380
